Organism: Avicennia marina
Source: MapMan bin assignment (PLAZA 5.0)

Genes assigned to this bin (1):
- MSTRG.5379

MapMan bin: Cytoskeleton organisation > actin and tubulin folding > CCT chaperonin folding complex > subunit zeta (CCT6)
Identifier: 20.3.1.6
Parent bin: Cytoskeleton organisation > actin and tubulin folding > CCT chaperonin folding complex
